Pathway: Inositol phosphate metabolism - Peribacillus simplex
KEGG pathway bsj00562
Organism: Peribacillus simplex (Prokaryotes > Bacteria > Bacilli > Peribacillus)
The steps and any description are KEGG's general ones. This genome's genes are matched to them by orthology.
Class: Metabolism > Carbohydrate metabolism

[Reactions]
1D-myo-Inositol 3-phosphate => myo-Inositol. 1D-myo-Inositol 3-phosphate + H2O <=> myo-Inositol + Orthophosphate (R01187, EC 3.1.3.25). Catalysed by myo-inositol-1(or 4)-monophosphatase: UP17_07050, UP17_10785.
Inositol 1-phosphate => myo-Inositol. Inositol 1-phosphate + H2O <=> myo-Inositol + Orthophosphate (R01185, EC 3.1.3.25). Catalysed by myo-inositol-1(or 4)-monophosphatase: UP17_07050, UP17_10785.
3-Oxopropanoate => Acetyl-CoA. 3-Oxopropanoate + CoA + NAD+ <=> Acetyl-CoA + CO2 + NADH + H+ (R00705, EC 1.2.1.18, 1.2.1.27). Catalysed by malonate-semialdehyde dehydrogenase (acetylating) / methylmalonate-semialdehyde dehydrogenase: UP17_12550, UP17_14585, UP17_13150.
3-Oxopropanoate => Acetyl-CoA. 3-Oxopropanoate + CoA + NADP+ <=> Acetyl-CoA + CO2 + NADPH + H+ (R00706, EC 1.2.1.18). Catalysed by malonate-semialdehyde dehydrogenase (acetylating) / methylmalonate-semialdehyde dehydrogenase: UP17_12550, UP17_14585, UP17_13150.
Glycerone phosphate => D-Glyceraldehyde 3-phosphate. D-Glyceraldehyde 3-phosphate <=> Glycerone phosphate (R01015, EC 5.3.1.1). Catalysed by triosephosphate isomerase (TIM): tpiA (UP17_23465).
myo-Inositol 4-phosphate => myo-Inositol. myo-Inositol 4-phosphate + H2O <=> myo-Inositol + Orthophosphate (R01186, EC 3.1.3.25). Catalysed by myo-inositol-1(or 4)-monophosphatase: UP17_07050, UP17_10785.
scyllo-Inositol <=> 2,4,6/3,5-Pentahydroxycyclohexanone. scyllo-Inositol + NADP+ <=> 2,4,6/3,5-Pentahydroxycyclohexanone + NADPH + H+ (R09954, EC 1.1.1.371, 1.1.1.-). Catalysed by scyllo-inositol 2-dehydrogenase (NADP+): UP17_10730; scyllo-inositol 2-dehydrogenase (NADP+): UP17_06285.
